Prephenate biosynthesis in Deferribacter desulfuricans SSM1

Class: Metabolic intermediate biosynthesis. Proteins placed by automatic annotation (unreviewed entries).

Sub-pathway: prephenate from chorismate
Step 1 of 1: chorismate mutase (EC 5.4.99.5); prephenate dehydratase (EC 4.2.1.51). Genes: pheA (DEFDS_2102, D3PA10)
  chorismate = prephenate [RHEA:13897]
  prephenate + H(+) = 3-phenylpyruvate + CO2 + H2O [RHEA:21648]
